Organism: Setaria italica
Source: MapMan bin assignment (PLAZA 5.0)

Genes assigned to this bin (1):
- Seita.9G432900

MapMan bin: Cell cycle organisation > mitosis and meiosis > metaphase to anaphase transition > Anaphase-Promoting Complex/Cyclosome (APC/C)-dependent ubiquitination > APC/C E3 ubiquitin protein ligase complex > catalytic core subcomplex > component APC11
Identifier: 13.3.3.1.1.3.3
Parent bin: Cell cycle organisation > mitosis and meiosis > metaphase to anaphase transition > Anaphase-Promoting Complex/Cyclosome (APC/C)-dependent ubiquitination > APC/C E3 ubiquitin protein ligase complex > catalytic core subcomplex
